MapMan bin: Vesicle trafficking > endocytic trafficking > ESCRT-mediated sorting > ESCRT-III complex > associated component VPS46/CHMP1
Species: Hordeum vulgare
Database: MapMan bin assignment (PLAZA 5.0)
Identifier: 22.4.1.3.5
Parent bin: Vesicle trafficking > endocytic trafficking > ESCRT-mediated sorting > ESCRT-III complex

Genes assigned to this bin (1):
- Horvu_MOREX_7H01G696800
